A KEGG organism pathway
Organism: Bradyrhizobium xenonodulans (Prokaryotes > Bacteria > Alphaproteobacteria > Bradyrhizobium)
Genes are placed on KEGG's reference pathway by orthology. The organism may not use every step.
Only part of this genome's gene assignments is listed here.

## Reactions
  Iminoaspartate => Quinolinate. Quinolinate + 2 H2O + Orthophosphate <=> Iminoaspartate + Glycerone phosphate (R04292, EC 2.5.1.72). Catalysed by quinolinate synthase: nadA (I3J27_08940).
  Quinolinate => Nicotinate D-ribonucleotide. Nicotinate D-ribonucleotide + Diphosphate + CO2 <=> Quinolinate + 5-Phospho-alpha-D-ribose 1-diphosphate (R03348, EC 2.4.2.19). Catalysed by nicotinate-nucleotide pyrophosphorylase (carboxylating): nadC (I3J27_08930).
  Succinate semialdehyde => Succinate. Succinate semialdehyde + NAD+ + H2O <=> Succinate + NADH + H+ (R00713, EC 1.2.1.16). Catalysed by succinate-semialdehyde dehydrogenase / glutarate-semialdehyde dehydrogenase: I3J27_00100, I3J27_03190, I3J27_12885, I3J27_14475.
  Succinate semialdehyde => Succinate. Succinate semialdehyde + NADP+ + H2O <=> Succinate + NADPH + H+ (R00714, EC 1.2.1.16, 1.2.1.79). Catalysed by succinate-semialdehyde dehydrogenase / glutarate-semialdehyde dehydrogenase: I3J27_00100, I3J27_03190, I3J27_12885, I3J27_14475.
  Nicotinate D-ribonucleotide <=> Nicotinate. Nicotinate D-ribonucleotide + Diphosphate + ADP + Orthophosphate <=> Nicotinate + 5-Phospho-alpha-D-ribose 1-diphosphate + ATP + H2O + H+ (R01724, EC 6.3.4.21). Catalysed by nicotinate phosphoribosyltransferase: pncB (I3J27_07475).
  Nicotinate D-ribonucleotide => Nicotinate D-ribonucleoside. Nicotinate D-ribonucleotide + H2O <=> Nicotinate D-ribonucleoside + Orthophosphate (R03346, EC 3.1.3.5). Catalysed by 5'/3'-nucleotidase: surE (I3J27_20085).
  Deamino-NAD+ => Nicotinate D-ribonucleotide. Deamino-NAD+ + H2O <=> AMP + Nicotinate D-ribonucleotide (R03004, EC 3.6.1.22, 3.6.1.9). Catalysed by NAD+ diphosphatase: nudC (I3J27_37085); nucleoside triphosphate diphosphatase: mazG (I3J27_18915).
  Nicotinamide => Nicotinate. Nicotinamide + H2O <=> Nicotinate + Ammonia (R01268, EC 3.5.1.19). Catalysed by nicotinamidase/pyrazinamidase: pncA (I3J27_00785), pncA (I3J27_19350).
  NAD+ => Nicotinamide D-ribonucleotide. NAD+ + H2O <=> AMP + Nicotinamide D-ribonucleotide (R00103, EC 3.6.1.22, 3.6.1.9). Catalysed by NAD+ diphosphatase: nudC; nucleoside triphosphate diphosphatase: mazG.
  NAD+ <=> NADP+. NADPH + NAD+ <=> NADP+ + NADH (R00112, EC 1.6.1.1). Catalysed by NAD(P) transhydrogenase: sthA (I3J27_38535).
  Nicotinamide D-ribonucleotide => Nicotinamide-beta-riboside. Nicotinamide D-ribonucleotide + H2O <=> Nicotinamide-beta-riboside + Orthophosphate (R02323, EC 3.1.3.5). Catalysed by 5'/3'-nucleotidase: surE.

This pathway is Nicotinate and nicotinamide metabolism - Bradyrhizobium xenonodulans.
KEGG pathway bxn00760
Class: Metabolism > Metabolism of cofactors and vitamins
